Pathway: Mycolic acid biosynthesis - Paucibacter sediminis
KEGG pathway pais00074
Organism: Paucibacter sediminis (Prokaryotes > Bacteria > Betaproteobacteria > Roseateles)
Genes are placed on KEGG's reference pathway by orthology. The organism may not use every step.
Only part of this genome's gene assignments is listed here.
Class: Metabolism > Lipid metabolism

## Reactions
- Malonyl-CoA + Acyl-carrier protein => Malonyl-[acyl-carrier protein]. Malonyl-CoA + Acyl-carrier protein <=> CoA + Malonyl-[acyl-carrier protein] (R01626, EC 2.3.1.39). Catalysed by [acyl-carrier-protein] S-malonyltransferase: fabD (PFX98_13750).
- Apo-[acyl-carrier protein] => Acyl-carrier protein. CoA + Apo-[acyl-carrier protein] <=> Adenosine 3',5'-bisphosphate + Acyl-carrier protein (R01625, EC 2.7.8.7). Catalysed by holo-[acyl-carrier protein] synthase: acpS (PFX98_13815).
